Organism: Aegilops tauschii
Source: MapMan bin assignment (PLAZA 5.0)

Genes assigned to this bin (3):
- AET3Gv20795100
- AET6Gv20652600
- AET7Gv20885100

MapMan bin: Protein homeostasis > ubiquitin-proteasome system > N-degron pathways > Pro/N-degron pathway > GID ubiquitination complex > ubiquitin ligase component GID2
Identifier: 19.2.1.3.1.2
Parent bin: Protein homeostasis > ubiquitin-proteasome system > N-degron pathways > Pro/N-degron pathway > GID ubiquitination complex
